16bestgem Scytosiphon promiscuus MALE: ubiquinol-10 biosynthesis (prokaryotic)
Organism: Scytosiphon promiscuus
3 reactions and 20 genes.

reaction | equation | compartment | EC | gene rule | PMID
RXN-9230: 4-hydroxybenzoate decaprenyltransferase | all-trans-decaprenyl diphosphate + 4-Hydroxybenzoate -> 4-hydroxy-3-decaprenylbenzoate + diphosphate | cytosol | - | (S_promiscuus_M_contig4_12024_1) or (S_promiscuus_M_contig19_4616_1) or (S_promiscuus_M_contig4_12025_1) or (S_promiscuus_M_contig9_18986_1 and S_promiscuus_M_contig9_18987_1) | -
RXN-9235 | S-adenosyl-L-methionine + all trans-decaprenyl-2-methoxy-6-1,4-benzoquinol -> H+ + 6-methoxy-3-methyl-2-all-trans-decaprenyl-1,4-benzoquinol + S-adenosyl-L-homocysteine | cytosol | - | (S_promiscuus_M_contig29_8401_1) or (S_promiscuus_M_contig29_8673_1) or (S_promiscuus_M_contig1_154_1) or (S_promiscuus_M_contig13_2195_1) or (S_promiscuus_M_contig26_7786_1) or (S_promiscuus_M_contig7_17108_1) or (S_promiscuus_M_contig36_11268_1) or (S_promiscuus_M_contig60_16626_1) or (S_promiscuus_M_contig5_14689_1) or (S_promiscuus_M_contig6_16494_1 and S_promiscuus_M_contig29_8673_1 and S_promiscuus_M_contig43_13331_1 and S_promiscuus_M_contig43_13330_1) | -
RXN-9237: 3-demethylubiquinone-10 3-O-methyltransferase | S-adenosyl-L-methionine + 3-demethylubiquinol-10 -> H+ + ubiquinol-10 + S-adenosyl-L-homocysteine | cytosol | - | (S_promiscuus_M_contig8_18096_1) or (S_promiscuus_M_contig15_3208_1) or (S_promiscuus_M_contig3_8939_1) | -